Protein modification > phosphorylation > protein tyrosine phosphatase (PTP) superfamily
Selaginella moellendorffii, MapMan bin assignment (PLAZA 5.0)

Identifier: 18.4.24
Parent bin: Protein modification > phosphorylation
Child terms with annotated genes: Protein modification > phosphorylation > protein tyrosine phosphatase (PTP) superfamily > classical PTP phosphatase (5); Protein modification > phosphorylation > protein tyrosine phosphatase (PTP) superfamily > PTP phosphatase (LMW) (1); Protein modification > phosphorylation > protein tyrosine phosphatase (PTP) superfamily > PTP phosphatase (SSU72) (1); Protein modification > phosphorylation > protein tyrosine phosphatase (PTP) superfamily > atypical PTP phosphatase (PFA-DSP) (6)

Protein modification > phosphorylation > protein tyrosine phosphatase (PTP) superfamily > classical PTP phosphatase (5):
- SMO115G0188
- SMO119G0089
- SMO166G0076
- SMO347G0125
- SMO351G0156

Protein modification > phosphorylation > protein tyrosine phosphatase (PTP) superfamily > PTP phosphatase (LMW) (1):
- SMO356G0095

Protein modification > phosphorylation > protein tyrosine phosphatase (PTP) superfamily > PTP phosphatase (SSU72) (1):
SMO232G0125

Protein modification > phosphorylation > protein tyrosine phosphatase (PTP) superfamily > atypical PTP phosphatase (PFA-DSP) (6):
SMO115G0332, SMO119G0421, SMO137G0265, SMO203G0214, SMO203G0227, SMO259G0035
